Organism: Cellulosimicrobium funkei. Proteins placed by automatic annotation (unreviewed entries).

Sub-pathway: 1-deoxy-D-xylulose 5-phosphate from D-glyceraldehyde 3-phosphate and pyruvate
Step 1 of 1: 1-deoxy-D-xylulose-5-phosphate synthase (EC 2.2.1.7). Genes: dxs (FB00_21125, A0A0H2KLL6), dxs (E1O70_05605, A0A4Y8R6W2)
  D-glyceraldehyde 3-phosphate + pyruvate + H(+) = 1-deoxy-D-xylulose 5-phosphate + CO2 [RHEA:12605]

Pathway: 1-deoxy-D-xylulose 5-phosphate biosynthesis (metabolic intermediate biosynthesis) in Cellulosimicrobium funkei.
